A KEGG organism pathway
Organism: Dietzia psychralcaliphila (Prokaryotes > Bacteria > Actinomycetota > Dietzia)
Genes are placed on KEGG's reference pathway by orthology. The organism may not use every step.

[Reaction sequence 1 (genes listed for only part of it)]
Step 1: Tetrahydrofolate <=> 5,10-Methylenetetrahydrofolate. 5,10-Methylenetetrahydrofolate + Glycine + H2O <=> Tetrahydrofolate + L-Serine (R00945, EC 2.1.2.1). Catalysed by glycine hydroxymethyltransferase: A6048_10615.
Step 2: 5,10-Methylenetetrahydrofolate <=> 5,10-Methenyltetrahydrofolate. 5,10-Methylenetetrahydrofolate + NADP+ <=> 5,10-Methenyltetrahydrofolate + NADPH (R01220, EC 1.5.1.5). Catalysed by methylenetetrahydrofolate dehydrogenase (NADP+) / methenyltetrahydrofolate cyclohydrolase: A6048_04335.
Step 3: 5,10-Methenyltetrahydrofolate <=> 10-Formyltetrahydrofolate. 5,10-Methenyltetrahydrofolate + H2O <=> 10-Formyltetrahydrofolate + H+ (R01655, EC 3.5.4.9). Catalysed by methylenetetrahydrofolate dehydrogenase (NADP+) / methenyltetrahydrofolate cyclohydrolase: A6048_04335.
Step 4: 10-Formyltetrahydrofolate <=> Tetrahydrofolate. Reaction R00943. No gene is listed for this step.

[Reaction sequence 2 (genes listed for only part of it)]
Step 1: L-Methionine => S-Adenosyl-L-methionine. Orthophosphate + Diphosphate + S-Adenosyl-L-methionine <=> ATP + L-Methionine + H2O (R00177, EC 2.5.1.6). Catalysed by S-adenosylmethionine synthetase: A6048_08620.
Step 2: S-Adenosyl-L-methionine => S-Adenosyl-L-homocysteine. Reaction R04858. No gene is listed for this step.
Step 3: S-Adenosyl-L-homocysteine => L-Homocysteine. S-Adenosyl-L-homocysteine + H2O <=> Adenosine + L-Homocysteine (R00192, EC 3.13.2.1). Catalysed by adenosylhomocysteinase: A6048_04650.
Step 4: L-Serine + L-Homocysteine => L-Cystathionine. Reaction R01290. No gene is listed for this step.

[Further reactions]
  5-Methyltetrahydrofolate <=> Tetrahydrofolate. 5-Methyltetrahydrofolate + L-Homocysteine <=> Tetrahydrofolate + L-Methionine (R00946, EC 2.1.1.13). Catalysed by 5-methyltetrahydrofolate--homocysteine methyltransferase: A6048_08190.
  Tetrahydrofolate <=> 5,10-Methylenetetrahydrofolate. [Protein]-S8-aminomethyldihydrolipoyllysine + Tetrahydrofolate <=> Dihydrolipoylprotein + 5,10-Methylenetetrahydrofolate + Ammonia (R04125, EC 2.1.2.10). Catalysed by glycine cleavage system T protein (aminomethyltransferase): A6048_06135.
  5,10-Methylenetetrahydrofolate <=> Dihydrofolate. dUMP + 5,10-Methylenetetrahydrofolate <=> Dihydrofolate + dTMP (R02101, EC 2.1.1.45). Catalysed by thymidylate synthase: A6048_12110.
  Dihydrofolate <=> Tetrahydrofolate. Tetrahydrofolate + NAD+ <=> Dihydrofolate + NADH + H+ (R00936, EC 1.5.1.3). Catalysed by dihydrofolate reductase: A6048_12115.
  Dihydrofolate <=> Tetrahydrofolate. Tetrahydrofolate + NADP+ <=> Dihydrofolate + NADPH + H+ (R00939, EC 1.5.1.3). Catalysed by dihydrofolate reductase: A6048_12115.
  5,10-Methylenetetrahydrofolate <=> Tetrahydrofolate. 5,10-Methylenetetrahydrofolate + dUMP + NADPH + H+ <=> Tetrahydrofolate + dTMP + NADP+ (R06613, EC 2.1.1.148). Catalysed by thymidylate synthase (FAD): thyX (A6048_09115).
  5,10-Methylenetetrahydrofolate => 5-Methyltetrahydrofolate. 5-Methyltetrahydrofolate + NAD+ <=> 5,10-Methylenetetrahydrofolate + NADH + H+ (R07168, EC 1.5.1.54). Catalysed by methylenetetrahydrofolate reductase (NADH): A6048_06305.
  5,10-Methenyltetrahydrofolate => Folinic acid. Folinic acid <=> 5,10-Methenyltetrahydrofolate + H2O (R02300, EC 2.1.2.10). Catalysed by glycine cleavage system T protein (aminomethyltransferase): A6048_06135.
  5,10-Methenyltetrahydrofolate => Tetrahydrofolate. 5'-Phosphoribosylglycinamide + 5,10-Methenyltetrahydrofolate + H2O <=> 5'-Phosphoribosyl-N-formylglycinamide + Tetrahydrofolate (R04326, EC 2.1.2.2). Catalysed by phosphoribosylglycinamide formyltransferase 1: A6048_12020.
  10-Formyltetrahydrofolate => Tetrahydrofolate. 10-Formyltetrahydrofolate + H2O <=> Formate + Tetrahydrofolate (R00944, EC 3.5.1.10). Catalysed by formyltetrahydrofolate deformylase: A6048_14475.
  10-Formyltetrahydrofolate <=> Tetrahydrofolate. 10-Formyltetrahydrofolate + 5'-Phosphoribosylglycinamide <=> Tetrahydrofolate + 5'-Phosphoribosyl-N-formylglycinamide (R04325, EC 2.1.2.2). Catalysed by phosphoribosylglycinamide formyltransferase 1: A6048_12020.
  10-Formyltetrahydrofolate <=> Tetrahydrofolate. 10-Formyltetrahydrofolate + 1-(5'-Phosphoribosyl)-5-amino-4-imidazolecarboxamide <=> Tetrahydrofolate + 1-(5'-Phosphoribosyl)-5-formamido-4-imidazolecarboxamide (R04560, EC 2.1.2.3). Catalysed by phosphoribosylaminoimidazolecarboxamide formyltransferase / IMP cyclohydrolase: purH (A6048_12015).
  Folate => Tetrahydrofolate. Tetrahydrofolate + 2 NAD+ <=> Folate + 2 NADH + 2 H+ (R00937, EC 1.5.1.3). Catalysed by dihydrofolate reductase: A6048_12115.
  Folate => Tetrahydrofolate. Tetrahydrofolate + 2 NADP+ <=> Folate + 2 NADPH + 2 H+ (R00940, EC 1.5.1.3). Catalysed by dihydrofolate reductase: A6048_12115.
  Folate <=> Dihydrofolate. Dihydrofolate + NAD+ <=> Folate + NADH + H+ (R02235, EC 1.5.1.3). Catalysed by dihydrofolate reductase: A6048_12115.
  Folate <=> Dihydrofolate. Dihydrofolate + NADP+ <=> Folate + NADPH + H+ (R02236, EC 1.5.1.3). Catalysed by dihydrofolate reductase: A6048_12115.

[Other genes on the map]
  A6048_07345: glycine dehydrogenase (aminomethyl-transferring) [K00281; EC 1.4.4.2]
  A6048_14550: dihydrolipoyl dehydrogenase [K00382; EC 1.8.1.4]
  A6048_07320: glycine cleavage system protein H [K02437]

The pathway described above: One carbon pool by folate - Dietzia psychralcaliphila
KEGG pathway dpc00670
Class: Metabolism > Metabolism of cofactors and vitamins

[Modules complete in this genome]
  Tetrahydrofolate biosynthesis, GTP => THF (M00126)
  Glycine cleavage system (M00621)
